AGORA2 Lachnospiraceae nov ERR2230083: Exchange/demand reaction
Organism: Lachnospiraceae nov ERR2230083
118 reactions and 124 genes.
Reactions are grouped by the subsystem they have in other AGORA2 strains.

1. Demand for ATP, Cytosolic
   ATP + H2O -> ADP + H+ + phosphate  (cytoplasm)

2. DNA replication
   -> DNA replication  (cytoplasm)
   Genes: ERR2230083.contigs.RAST.CDS.2097 and ERR2230083.contigs.RAST.CDS.2628 and unknown gene and ERR2230083.contigs.RAST.CDS.210 and ERR2230083.contigs.RAST.CDS.284 and (ERR2230083.contigs.RAST.CDS.3135 or ERR2230083.contigs.RAST.CDS.2771) and ERR2230083.contigs.RAST.CDS.3505 and (ERR2230083.contigs.RAST.CDS.280 or ERR2230083.contigs.RAST.CDS.1741) and (ERR2230083.contigs.RAST.CDS.1243 or ERR2230083.contigs.RAST.CDS.259 or ERR2230083.contigs.RAST.CDS.2067 or ERR2230083.contigs.RAST.CDS.1266 or ERR2230083.contigs.RAST.CDS.1924 or ERR2230083.contigs.RAST.CDS.1731 or ERR2230083.contigs.RAST.CDS.2034) and ERR2230083.contigs.RAST.CDS.1047 and unknown gene and (ERR2230083.contigs.RAST.CDS.1228 or ERR2230083.contigs.RAST.CDS.1214 or ERR2230083.contigs.RAST.CDS.22 or ERR2230083.contigs.RAST.CDS.3531 or ERR2230083.contigs.RAST.CDS.1129 or ERR2230083.contigs.RAST.CDS.1754 or ERR2230083.contigs.RAST.CDS.799) and ERR2230083.contigs.RAST.CDS.344 and (ERR2230083.contigs.RAST.CDS.1742 or ERR2230083.contigs.RAST.CDS.279) and (ERR2230083.contigs.RAST.CDS.1704 or ERR2230083.contigs.RAST.CDS.3022 or ERR2230083.contigs.RAST.CDS.1727 or ERR2230083.contigs.RAST.CDS.2076 or ERR2230083.contigs.RAST.CDS.1547) and (ERR2230083.contigs.RAST.CDS.111 or ERR2230083.contigs.RAST.CDS.1684) and unknown gene and (ERR2230083.contigs.RAST.CDS.283 or ERR2230083.contigs.RAST.CDS.3072) and ERR2230083.contigs.RAST.CDS.605 and ERR2230083.contigs.RAST.CDS.2149 and ERR2230083.contigs.RAST.CDS.343 and ERR2230083.contigs.RAST.CDS.663 and unknown gene

3. Protein biosynthesis
   -> Protein biosynthesis  (cytoplasm)
   Genes: ERR2230083.contigs.RAST.CDS.1315 and ERR2230083.contigs.RAST.CDS.1310 and ERR2230083.contigs.RAST.CDS.1305 and ERR2230083.contigs.RAST.CDS.2777 and ERR2230083.contigs.RAST.CDS.2629 and ERR2230083.contigs.RAST.CDS.424 and ERR2230083.contigs.RAST.CDS.1314 and ERR2230083.contigs.RAST.CDS.730 and ERR2230083.contigs.RAST.CDS.1304 and ERR2230083.contigs.RAST.CDS.2328 and ERR2230083.contigs.RAST.CDS.1548 and ERR2230083.contigs.RAST.CDS.2517 and ERR2230083.contigs.RAST.CDS.1316 and ERR2230083.contigs.RAST.CDS.3439 and ERR2230083.contigs.RAST.CDS.1317 and ERR2230083.contigs.RAST.CDS.1288 and ERR2230083.contigs.RAST.CDS.2515 and ERR2230083.contigs.RAST.CDS.1308 and unknown gene and ERR2230083.contigs.RAST.CDS.3406 and ERR2230083.contigs.RAST.CDS.1663 and ERR2230083.contigs.RAST.CDS.1300 and ERR2230083.contigs.RAST.CDS.1976 and ERR2230083.contigs.RAST.CDS.825 and unknown gene and ERR2230083.contigs.RAST.CDS.1664 and ERR2230083.contigs.RAST.CDS.1302 and ERR2230083.contigs.RAST.CDS.1297 and ERR2230083.contigs.RAST.CDS.3440 and ERR2230083.contigs.RAST.CDS.3458 and (ERR2230083.contigs.RAST.CDS.1697 or ERR2230083.contigs.RAST.CDS.880) and ERR2230083.contigs.RAST.CDS.348 and ERR2230083.contigs.RAST.CDS.1309 and ERR2230083.contigs.RAST.CDS.1311 and ERR2230083.contigs.RAST.CDS.1980 and ERR2230083.contigs.RAST.CDS.842 and ERR2230083.contigs.RAST.CDS.2017 and ERR2230083.contigs.RAST.CDS.1270 and ERR2230083.contigs.RAST.CDS.1775 and ERR2230083.contigs.RAST.CDS.1313 and ERR2230083.contigs.RAST.CDS.1286 and ERR2230083.contigs.RAST.CDS.1298 and ERR2230083.contigs.RAST.CDS.1290 and ERR2230083.contigs.RAST.CDS.1312 and (ERR2230083.contigs.RAST.CDS.2514 or ERR2230083.contigs.RAST.CDS.729) and ERR2230083.contigs.RAST.CDS.1550 and ERR2230083.contigs.RAST.CDS.1289 and ERR2230083.contigs.RAST.CDS.3402 and ERR2230083.contigs.RAST.CDS.1271 and ERR2230083.contigs.RAST.CDS.1385 and ERR2230083.contigs.RAST.CDS.1670 and ERR2230083.contigs.RAST.CDS.1303 and ERR2230083.contigs.RAST.CDS.1665 and ERR2230083.contigs.RAST.CDS.1291 and ERR2230083.contigs.RAST.CDS.3183 and ERR2230083.contigs.RAST.CDS.296 and ERR2230083.contigs.RAST.CDS.285 and ERR2230083.contigs.RAST.CDS.1659 and ERR2230083.contigs.RAST.CDS.2138 and ERR2230083.contigs.RAST.CDS.183 and ERR2230083.contigs.RAST.CDS.349 and ERR2230083.contigs.RAST.CDS.661 and ERR2230083.contigs.RAST.CDS.1307 and ERR2230083.contigs.RAST.CDS.2016 and ERR2230083.contigs.RAST.CDS.1669 and ERR2230083.contigs.RAST.CDS.3270 and ERR2230083.contigs.RAST.CDS.2721 and ERR2230083.contigs.RAST.CDS.2516 and unknown gene and ERR2230083.contigs.RAST.CDS.1301 and ERR2230083.contigs.RAST.CDS.1810 and ERR2230083.contigs.RAST.CDS.1299 and ERR2230083.contigs.RAST.CDS.366 and ERR2230083.contigs.RAST.CDS.1546 and ERR2230083.contigs.RAST.CDS.1306 and unknown gene and ERR2230083.contigs.RAST.CDS.2329

4. RNA transcription
   -> RNA transcription  (cytoplasm)
   Genes: unknown genes and ERR2230083.contigs.RAST.CDS.2482 and ERR2230083.contigs.RAST.CDS.1666 and unknown gene and ERR2230083.contigs.RAST.CDS.1287 and ERR2230083.contigs.RAST.CDS.1755 and unknown gene and ERR2230083.contigs.RAST.CDS.1667 and ERR2230083.contigs.RAST.CDS.286 and ERR2230083.contigs.RAST.CDS.2148 and ERR2230083.contigs.RAST.CDS.1979 and ERR2230083.contigs.RAST.CDS.2766

Boundary reactions, cytoplasm, leaves the system: 4-Hydroxy-benzyl alcohol; 5-deoxyribose; Hydroquinone; Biotin.

Boundary reactions, cytoplasm, both ways: 4,5-dihydroxy-2,3-pentanedione; Produced biomass; Peptidoglycan polymer (n-1 subunits).

Boundary reactions, extracellular, both ways: meso-2,6-Diaminoheptanedioate; Acetaldehyde; N-acetyl-D-glucosamine; Adenosylcobalamin; D-alanine; L-alanine; L-alanyl-L-aspartate; L-alanyl-L-glutamine; L-alanyl-L-glutamate; L-alanylglycine; L-alanyl-L-histidine; L-alanyl-L-leucine; L-alanyl-L-threonine; L-arabinose; Arbutin; L-arginine; L-asparagine; Biotin; calcium(2+); Cob(I)alamin; Cob(II)alamin; Cadmium; cellobiose; L-cysteinylglycine; Chloride; Carbon dioxide; Co2+; chromate; Cu2+; laurate; 2-deoxy-D-ribose; Ethanolamine; Ethanol; Fe2+; Fe3+; Folate; Formate; D-Fructose; Fumarate; D-Galactose; galactitol; D-Glucosamine; D-glucose; L-glutamine; L-glutamate; Glycine; Glycyl-L-asparagine; Glycyl-L-aspartate; glycine betaine; Glycerol; Gly-Cys; Glycyl-L-glutamine; Glycyl-L-glutamate; Glycylleucine; Glycyl-L-methionine; Glycylphenylalanine; Glycylproline; Glycyl-L-tyrosine; proton; Water; Hg2+; Hypoxanthine; L-isoleucine; potassium; D-lactate; L-leucine; Maltose; D-Mannose; D-Methionine; L-methionine; L-methionyl-L-alanine; L-methionine-R-sulfoxide; L-Methionine Sulfoxide; magnesium; Mn2+; D-Mannitol; Menaquinone 7; Sodium; Ammonium; NMN; O2; octadecanoate (n-C18:0); Ornithine; Lead; L-phenylalanine; Protoheme; hydrogenphosphate; (R)-Pantothenate; L-proline; Putrescine; D-ribose; Riboflavin; Salicin; D-glucitol; L-serine; Siroheme; sulfate; Spermidine; Succinate; Sucrose; Thiamin; Trehalose; tetradecanoate (n-C14:0); L-tyrosine; uracil; L-valine; Zinc.